Pathway: Folate biosynthesis - Sporosarcina oncorhynchi
KEGG pathway sow00790
Organism: Sporosarcina oncorhynchi (Prokaryotes > Bacteria > Bacilli > Sporosarcina)
Projected from a reference pathway through KEGG orthologs, so not all of it need apply to this organism.
Class: Metabolism > Metabolism of cofactors and vitamins

Tetrahydrofolate biosynthesis, GTP => THF (module M00126, complete in this genome)
Step 1: GTP => Formamidopyrimidine nucleoside triphosphate. GTP + H2O <=> Formamidopyrimidine nucleoside triphosphate (R00428, EC 3.5.4.16). Catalysed by GTP cyclohydrolase IA: folE (QWT69_08385).
Step 2: Formamidopyrimidine nucleoside triphosphate => 2,5-Diaminopyrimidine nucleoside triphosphate. Formamidopyrimidine nucleoside triphosphate + H2O <=> 2,5-Diaminopyrimidine nucleoside triphosphate + Formate (R05046, EC 3.5.4.16). Catalysed by GTP cyclohydrolase IA: folE.
Step 3: 2,5-Diaminopyrimidine nucleoside triphosphate <=> 2,5-Diamino-6-(5'-triphosphoryl-3',4'-trihydroxy-2'-oxopentyl)-amino-4-oxopyrimidine (R05048, EC 3.5.4.16). Catalysed by GTP cyclohydrolase IA: folE.
Step 4: 2,5-Diamino-6-(5'-triphosphoryl-3',4'-trihydroxy-2'-oxopentyl)-amino-4-oxopyrimidine => 7,8-Dihydroneopterin 3'-triphosphate. 7,8-Dihydroneopterin 3'-triphosphate + H2O <=> 2,5-Diamino-6-(5'-triphosphoryl-3',4'-trihydroxy-2'-oxopentyl)-amino-4-oxopyrimidine (R04639, EC 3.5.4.16). Catalysed by GTP cyclohydrolase IA: folE.
Step 5: 7,8-Dihydroneopterin 3'-triphosphate => Dihydroneopterin phosphate. Reaction R04638. No gene is listed for this step.
Step 6: Dihydroneopterin phosphate => 7,8-Dihydroneopterin. Reaction R04621. No gene is listed for this step.
- Alternative to steps 5-6: 7,8-Dihydroneopterin 3'-triphosphate => 7,8-Dihydroneopterin. 7,8-Dihydroneopterin 3'-triphosphate + 3 H2O <=> 7,8-Dihydroneopterin + 3 Orthophosphate (R04620, EC 3.1.3.1). Catalysed by alkaline phosphatase: QWT69_00205.
Step 7: 7,8-Dihydroneopterin => 6-(Hydroxymethyl)-7,8-dihydropterin. 7,8-Dihydroneopterin <=> Glycolaldehyde + 6-(Hydroxymethyl)-7,8-dihydropterin (R03504, EC 4.1.2.25). Catalysed by 7,8-dihydroneopterin aldolase/epimerase/oxygenase: folB (QWT69_00520).
Step 8: 6-(Hydroxymethyl)-7,8-dihydropterin => 6-Hydroxymethyl-7,8-dihydropterin diphosphate. ATP + 6-(Hydroxymethyl)-7,8-dihydropterin <=> AMP + 6-Hydroxymethyl-7,8-dihydropterin diphosphate (R03503, EC 2.7.6.3). Catalysed by 2-amino-4-hydroxy-6-hydroxymethyldihydropteridine diphosphokinase: folK (QWT69_00525).
Step 9: From the product of step 7: 6-(Hydroxymethyl)-7,8-dihydropterin => Dihydropteroate. 6-(Hydroxymethyl)-7,8-dihydropterin + 4-Aminobenzoate <=> Dihydropteroate + H2O (R03066, EC 2.5.1.15). Catalysed by dihydropteroate synthase: folP (QWT69_00515).
Step 10: From the product of step 8: 6-Hydroxymethyl-7,8-dihydropterin diphosphate => Dihydropteroate. 6-Hydroxymethyl-7,8-dihydropterin diphosphate + 4-Aminobenzoate <=> Diphosphate + Dihydropteroate (R03067, EC 2.5.1.15). Catalysed by dihydropteroate synthase: folP.
Step 11: Dihydropteroate => Dihydrofolate. ATP + Dihydropteroate + L-Glutamate <=> ADP + Orthophosphate + Dihydrofolate (R02237, EC 6.3.2.12, 6.3.2.17). Catalysed by dihydrofolate synthase / folylpolyglutamate synthase: QWT69_06310.
Step 12: Dihydrofolate <=> Tetrahydrofolate. Tetrahydrofolate + NAD+ <=> Dihydrofolate + NADH + H+ (R00936, EC 1.5.1.3). Catalysed by dihydrofolate reductase: QWT69_07705. Alternatively: Tetrahydrofolate + NADP+ <=> Dihydrofolate + NADPH + H+ (R00939, EC 1.5.1.3). Catalysed by dihydrofolate reductase: QWT69_07705.

Molybdenum cofactor biosynthesis, GTP => molybdenum cofactor (module M00880, complete in this genome)
Step 1: GTP => (8S)-3',8-Cyclo-7,8-dihydroguanosine 5'-triphosphate. GTP + S-Adenosyl-L-methionine + Reduced acceptor <=> (8S)-3',8-Cyclo-7,8-dihydroguanosine 5'-triphosphate + 5'-Deoxyadenosine + L-Methionine + Acceptor (R09394, EC 4.1.99.22). Catalysed by GTP 3',8-cyclase: moaA (QWT69_01695).
Step 2: (8S)-3',8-Cyclo-7,8-dihydroguanosine 5'-triphosphate => Precursor Z. (8S)-3',8-Cyclo-7,8-dihydroguanosine 5'-triphosphate + H2O <=> Precursor Z + Diphosphate (R11372, EC 4.6.1.17). Catalysed by cyclic pyranopterin monophosphate synthase: moaC (QWT69_01665).
Step 3: Precursor Z => Molybdopterin. Precursor Z + 2 Thiocarboxy-[sulfur-carrier protein] <=> Molybdopterin + 2 Sulfur-carrier protein (R09395, EC 2.8.1.12). Catalysed by molybdopterin synthase catalytic subunit: QWT69_01680.
Step 4: Molybdopterin => Adenylated molybdopterin. ATP + Molybdopterin <=> Diphosphate + Adenylated molybdopterin (R09726, EC 2.7.7.75). Catalysed by molybdopterin adenylyltransferase: QWT69_01660.
Step 5: Adenylated molybdopterin => Molybdoenzyme molybdenum cofactor. Adenylated molybdopterin + Molybdate <=> Molybdoenzyme molybdenum cofactor + AMP + H2O (R09735, EC 2.10.1.1). Catalysed by molybdopterin molybdotransferase: QWT69_01670.

Further reactions
- 7-Cyano-7-carbaguanine => 7-Aminomethyl-7-carbaguanine. 7-Aminomethyl-7-carbaguanine + 2 NADP+ <=> 7-Cyano-7-carbaguanine + 2 NADPH + 2 H+ (R07605, EC 1.7.1.13). Catalysed by 7-cyano-7-deazaguanine reductase: queF (QWT69_03350).
- 7,8-Dihydroneopterin => 7,8-Dihydroxanthopterin. 7,8-Dihydroneopterin + Oxygen <=> 7,8-Dihydroxanthopterin + Formate + Glycolaldehyde (R11037, EC 1.13.11.81). Catalysed by 7,8-dihydroneopterin aldolase/epimerase/oxygenase: folB.
- 7,8-Dihydroneopterin <=> 7,8-Dihydromonapterin (R11073, EC 5.1.99.8). Catalysed by 7,8-dihydroneopterin aldolase/epimerase/oxygenase: folB.
- Dihydrofolate <=> Folate. Dihydrofolate + NAD+ <=> Folate + NADH + H+ (R02235, EC 1.5.1.3). Catalysed by dihydrofolate reductase: QWT69_07705.
- Folate => Tetrahydrofolate. Tetrahydrofolate + 2 NAD+ <=> Folate + 2 NADH + 2 H+ (R00937, EC 1.5.1.3). Catalysed by dihydrofolate reductase: QWT69_07705.
- Tetrahydrofolate <=> THF-L-glutamate. ATP + Tetrahydrofolate + L-Glutamate <=> ADP + Orthophosphate + THF-L-glutamate (R00942, EC 6.3.2.17). Catalysed by dihydrofolate synthase / folylpolyglutamate synthase: QWT69_06310.
- Folate => Tetrahydrofolate. Tetrahydrofolate + 2 NADP+ <=> Folate + 2 NADPH + 2 H+ (R00940, EC 1.5.1.3). Catalysed by dihydrofolate reductase: QWT69_07705.
- Dihydrofolate <=> Folate. Dihydrofolate + NADP+ <=> Folate + NADPH + H+ (R02236, EC 1.5.1.3). Catalysed by dihydrofolate reductase: QWT69_07705.
- 7,8-Dihydrobiopterin => Tetrahydrobiopterin. Tetrahydrobiopterin + NADP+ <=> 7,8-Dihydrobiopterin + NADPH + H+ (R11765, EC 1.5.1.3). Catalysed by dihydrofolate reductase: QWT69_07705.
- Molybdoenzyme molybdenum cofactor => Guanylyl molybdenum cofactor. Molybdoenzyme molybdenum cofactor + GTP <=> Guanylyl molybdenum cofactor + Diphosphate (R11581, EC 2.7.7.77). Catalysed by molybdenum cofactor guanylyltransferase: QWT69_01690.
- 4-Amino-4-deoxychorismate => 4-Aminobenzoate. 4-Amino-4-deoxychorismate <=> 4-Aminobenzoate + Pyruvate (R05553, EC 4.1.3.38). Catalysed by 4-amino-4-deoxychorismate lyase: pabC (QWT69_00510).
- Chorismate => 4-Amino-4-deoxychorismate. Chorismate + 2 L-Glutamine + H2O <=> 4-Amino-4-deoxychorismate + 2 L-Glutamate + Ammonia (R12939, EC 2.6.1.123). Catalysed by 4-amino-4-deoxychorismate synthase (2-amino-4-deoxychorismate-forming) component I: QWT69_00505.
- THF-polyglutamate <=> THF-polyglutamate. ATP + THF-polyglutamate(n) + L-Glutamate <=> ADP + Orthophosphate + THF-polyglutamate(n+1) (R04241, EC 6.3.2.17). Catalysed by dihydrofolate synthase / folylpolyglutamate synthase: QWT69_06310.

Compounds on the reference map, across all species
GTP; Tetrahydrofolate; 5-Phospho-alpha-D-ribose 1-diphosphate; 4-Hydroxybenzoate; Chorismate; Glycolaldehyde; Dihydrobiopterin; Tetrahydrobiopterin; Dihydrofolate; Folate; 4-Aminobenzoate; Sepiapterin; Dihydropteroate; 5,6,7,8-Tetrahydromethanopterin; 6-(Hydroxymethyl)-7,8-dihydropterin; 2,5-Diamino-6-(5-phospho-D-ribosylamino)pyrimidin-4(3H)-one; Pyrimidodiazepine; 7,8-Dihydrobiopterin; THF-polyglutamate; 6-Pyruvoyltetrahydropterin; 6-Lactoyl-5,6,7,8-tetrahydropterin; 6-Hydroxymethyl-7,8-dihydropterin diphosphate; 7,8-Dihydroneopterin; 7,8-Dihydroneopterin 3'-triphosphate; Formamidopyrimidine nucleoside triphosphate; 2,5-Diaminopyrimidine nucleoside triphosphate; Molybdopterin; Dihydroneopterin phosphate; Neopterin; 7,8-Dihydromethanopterin; 2,5-Diamino-6-(5'-triphosphoryl-3',4'-trihydroxy-2'-oxopentyl)-amino-4-oxopyrimidine; Biopterin; THF-L-glutamate; 4-Amino-4-deoxychorismate; 4a-Hydroxytetrahydrobiopterin; 7-Cyano-7-carbaguanine; 7-Aminomethyl-7-carbaguanine; Molybdoenzyme molybdenum cofactor; Precursor Z; Tetrahydrosarcinapterin; Adenylated molybdopterin; Guanylyl molybdenum cofactor; 6-Carboxy-5,6,7,8-tetrahydropterin; 7-Carboxy-7-carbaguanine; L-threo-Tetrahydrobiopterin; 4-(beta-D-Ribofuranosyl)aniline 5'-phosphate; N-[(7,8-Dihydropterin-6-yl)methyl]-4-(beta-D-ribofuranosyl)aniline 5'-phosphate; 7,8-Dihydroneopterin 2'-phosphate; 7,8-Dihydroneopterin 2',3'-cyclic phosphate; 5,6,7,8-Tetrahydromonapterin; 7,8-Dihydromonapterin; 7,8-Dihydroxanthopterin; 7,8-Dihydromonapterin 3'-triphosphate; 4-(beta-D-Ribofuranosyl)phenol 5'-phosphate; (8S)-3',8-Cyclo-7,8-dihydroguanosine 5'-triphosphate; Cytidylyl molybdenum cofactor; Thio-molybdenum cofactor; 6-(1'-Hydroxy-2'-oxopropyl)-tetrahydropterin

Modules complete in this genome
- Tetrahydrofolate biosynthesis, GTP => THF (M00126)
- Molybdenum cofactor biosynthesis, GTP => molybdenum cofactor (M00880)

Related pathways
- Purine metabolism; Benzoate degradation; Phenylalanine, tyrosine and tryptophan biosynthesis; One carbon pool by folate; Methane metabolism
